One subsystem of AGORA2 Agrobacterium fabrum str C58, a genome-scale metabolic model of Agrobacterium fabrum str C58, version 2.01: 32 reactions and 24 genes.

- Acetyl-CoA + D-Glucosamine 1-phosphate => N-Acetyl-D-glucosamine 1-phosphate + CoA + H+ in the cytosol. glucosamine-1-phosphate N-acetyltransferase (EC 2.3.1.157), encoded by 176299.1.1803_5_4.peg.
- ATP + Ammonium + Undecaprenyl-diphospho-N-acetylmuramoyl-(N-acetylglucosamine)-L-alanyl-D-glutamyl-L-lysyl-D-alanyl-D-alanine => ADP + H+ + phosphate + Undecaprenyl-diphospho-N-acetylmuramoyl-(N-acetylglucosamine)-L-alanyl-D-glutaminyl-L-lysyl-D-alanyl-D-alanine in the cytosol. glutamine synthetase (uaaAgld) (EC 6.3.1.2), encoded by glnT [Atu4230] or glnA [Atu1770].
- Glycerol 3-phosphate + fa6coa,Iso-C16:0 CoA Isohexadecanoyl-CoA <=> 1-hexadecanoyl-sn-glycerol 3-phosphate + CoA in the cytosol. Hexadecanoyl(palmitoyl)-glycerol-3-phosphate O-acyltransferase, encoded by plsY [Atu1306] and plsX [Atu1178].
- D-Glucosamine 1-phosphate <=> D-Glucosamine 6-phosphate in the cytosol. phosphoglucosamine mutase (EC 5.4.2.10), encoded by 176299.1.3541_3.peg.
- Glycerol 3-phosphate + Stearoyl-CoA (n-C18:0CoA) => 1-octadecanoyl-sn-glycerol 3-phosphate + CoA in the cytosol. Stearoyl-glycerol-3-phosphate O-acyltransferase, encoded by plsY [Atu1306] and plsX [Atu1178].
- Glycerol 3-phosphate + Tetradecanoyl-CoA (n-C14:0CoA) <=> 1-tetradecanoyl-sn-glycerol 3-phosphate + CoA in the cytosol. Tetradecanoyl-CoA(myristoyl)-glycerol-3-phosphate O-acyltransferase, encoded by plsY [Atu1306] and plsX [Atu1178].
- dTDP-4-dehydro-6-deoxy-alpha-D-glucose(2-) => dTDP-4-dehydro-6-deoxy-L-mannose(2-) in the cytosol. DTDP-4-Dehydrorhamnose 3, 5-Epimerase (EC 5.1.3.13), encoded by rfbC [Atu4799] or rfbC [Atu4618].
- Myristoyllipoteichoic acid (n=24), linked, unsubstituted + 24 UDP-N-acetyl-alpha-D-glucosamine(2-) <=> 24 H+ + Myristoyllipoteichoic acid (n=24), linked, N-acetyl-D-glucosamine + 24 UDP in the cytosol. myristoyl-lipoteichoic acid synthesis (n=24), linked, N-acetylglucosamine substituted (EC 2.7.8.-), encoded by ATU_RS22585 [Atu4811].
- Palmitoyllipoteichoic acid (n=24), linked, unsubstituted + 24 UDP-N-acetyl-alpha-D-glucosamine(2-) <=> 24 H+ + Palmitoyllipoteichoic acid (n=24), linked, N-acetyl-D-glucosamine + 24 UDP in the cytosol. palmitoyl-lipoteichoic acid synthesis (n=24), linked, N-acetylglucosamine substituted (EC 2.7.8.-), encoded by ATU_RS22585 [Atu4811].
- Stearoyllipoteichoic acid (n=24), linked, unsubstituted + 24 UDP-N-acetyl-alpha-D-glucosamine(2-) <=> 24 H+ + Stearoyllipoteichoic acid (n=24), linked, N-acetyl-D-glucosamine + 24 UDP in the cytosol. stearoyl-lipoteichoic acid synthesis (n=24), linked, N-acetylglucosamine substituted (EC 2.7.8.-), encoded by ATU_RS22585 [Atu4811].
- Anteisopentadecanoyllipoteichoic acid (n=24), linked, unsubstituted + 24 UDP-N-acetyl-alpha-D-glucosamine(2-) <=> Anteisopentadecanoyllipoteichoic acid (n=24), linked, N-acetyl-D-glucosamine + 24 H+ + 24 UDP in the cytosol. anteisopentadecanoyl-lipoteichoic acid synthesis (n=24), linked, N-acetylglucosamine substituted (EC 2.7.8.-), encoded by ATU_RS22585 [Atu4811].
- Anteisoheptadecanoyllipoteichoic acid (n=24), linked, unsubstituted + 24 UDP-N-acetyl-alpha-D-glucosamine(2-) <=> Anteisoheptadecanoyllipoteichoic acid (n=24), linked, N-acetyl-D-glucosamine + 24 H+ + 24 UDP in the cytosol. anteisoheptadecanoyl-lipoteichoic acid synthesis (n=24), linked, N-acetylglucosamine substituted (EC 2.7.8.-), encoded by ATU_RS22585 [Atu4811].
- Isotetradecanoyllipoteichoic acid (n=24), linked, unsubstituted + 24 UDP-N-acetyl-alpha-D-glucosamine(2-) <=> 24 H+ + Isotetradecanoyllipoteichoic acid (n=24), linked, N-acetyl-D-glucosamine + 24 UDP in the cytosol. isotetradecanoyl-lipoteichoic acid synthesis (n=24), linked, N-acetylglucosamine substituted (EC 2.7.8.-), encoded by ATU_RS22585 [Atu4811].
- Isopentadecanoyllipoteichoic acid (n=24), linked, unsubstituted + 24 UDP-N-acetyl-alpha-D-glucosamine(2-) <=> 24 H+ + Isopentadecanoyllipoteichoic acid (n=24), linked, N-acetyl-D-glucosamine + 24 UDP in the cytosol. isopentadecanoyl-lipoteichoic acid synthesis (n=24), linked, N-acetylglucosamine substituted (EC 2.7.8.-), encoded by ATU_RS22585 [Atu4811].
- Isohexadecanoyllipoteichoic acid (n=24), linked, unsubstituted + 24 UDP-N-acetyl-alpha-D-glucosamine(2-) <=> 24 H+ + Isohexadecanoyllipoteichoic acid (n=24), linked, N-acetyl-D-glucosamine + 24 UDP in the cytosol. isohexadecanoyl-lipoteichoic acid synthesis (n=24), linked, N-acetylglucosamine substituted (EC 2.7.8.-), encoded by ATU_RS22585 [Atu4811].
- Isoheptadecanoyllipoteichoic acid (n=24), linked, unsubstituted + 24 UDP-N-acetyl-alpha-D-glucosamine(2-) <=> 24 H+ + Isoheptadecanoyllipoteichoic acid (n=24), linked, N-acetyl-D-glucosamine + 24 UDP in the cytosol. isoheptadecanoyl-lipoteichoic acid synthesis (n=24), linked, N-acetylglucosamine substituted (EC 2.7.8.-), encoded by ATU_RS22585 [Atu4811].
- H+ + NADPH + UDP-N-acetyl-3-O-(1-carboxyvinyl)-D-glucosamine => NADP+ + UDP-N-acetylmuramate in the cytosol. UDP-N-acetylenolpyruvoylglucosamine reductase (EC 1.1.1.158), encoded by murB [Atu2092].
- L-alanine + ATP + UDP-N-acetylmuramate => ADP + H+ + phosphate + UDP-N-acetylmuramoyl-L-alanine in the cytosol. UDP-N-acetylmuramoyl-L-alanine synthetase (EC 6.3.2.8), encoded by murC [Atu2093].
- ATP + D-Glutamate + UDP-N-acetylmuramoyl-L-alanine => ADP + H+ + phosphate + UDP-N-acetylmuramoyl-L-alanyl-D-glutamate in the cytosol. UDP-N-acetylmuramoyl-L-alanyl-D-glutamate synthetase (EC 6.3.2.9), encoded by murD [Atu2096].
- meso-2,6-Diaminoheptanedioate + ATP + UDP-N-acetylmuramoyl-L-alanyl-D-glutamate => ADP + H+ + phosphate + UDP-N-acetylmuramoyl-L-alanyl-D-gamma-glutamyl-meso-2,6-diaminopimelate in the cytosol. UDP-N-acetylmuramoyl-L-alanyl-D-glutamyl-meso-2,6-diaminopimelate synthetase (EC 6.3.2.13), encoded by ATU_RS10250 [Atu2099].
- D-Alanyl-D-alanine + ATP + UDP-N-acetylmuramoyl-L-alanyl-D-gamma-glutamyl-meso-2,6-diaminopimelate => ADP + H+ + phosphate + UDP-N-acetylmuramoyl-L-alanyl-D-glutamyl-meso-2,6-diaminopimeloyl-D-alanyl-D-alanine in the cytosol. UDP-N-acetylmuramoyl-L-alanyl-D-glutamyl-meso-2,6-diaminopimeloyl-D-alanyl-D-alanine synthetase (EC 6.3.2.15), no gene assigned.
- Undecaprenyl phosphate + UDP-N-acetylmuramoyl-L-alanyl-D-glutamyl-meso-2,6-diaminopimeloyl-D-alanyl-D-alanine => Undecaprenyl-diphospho-N-acetylmuramoyl-L-alanyl-D-glutamyl-meso-2,6-diaminopimeloyl-D-alanyl-D-alanine + UMP in the cytosol. phospho-N-acetylmuramoyl-pentapeptide-transferase (meso-2,6-diaminopimelate) (EC 2.7.8.13), encoded by mraY [Atu2097].
- UDP-N-acetyl-alpha-D-glucosamine(2-) + Undecaprenyl-diphospho-N-acetylmuramoyl-L-alanyl-D-glutamyl-meso-2,6-diaminopimeloyl-D-alanyl-D-alanine => H+ + Undecaprenyl-diphospho-N-acetylmuramoyl-(N-acetylglucosamine)-L-ala-D-glu-meso-2,6-diaminopimeloyl-D-ala-D-ala + UDP in the cytosol. UDP-N-acetylglucosamine-N-acetylmuramyl-(pentapeptide)pyrophosphoryl-undecaprenol N-acetylglucosamine transferase (EC 2.4.1.227), encoded by murG [Atu2094].
- ATP + Ammonium + Undecaprenyl-diphospho-N-acetylmuramoyl-(N-acetylglucosamine)-L-ala-D-glu-meso-2,6-diaminopimeloyl-D-ala-D-ala => ADP + H+ + phosphate + Undecaprenyl-diphospho-N-acetylmuramoyl-(N-acetylglucosamine)-L-alanyl-D-glutaminyl-meso-2,6-diaminopimeloyl-D-alanyl-D-alanine in the cytosol. glutamine synthetase (uaagmda) (EC 6.3.1.2), encoded by glnA [Atu1770] or glnT [Atu4230].
- Peptidoglycan polymer (n-1 subunits) + H+ + Undecaprenyl-diphospho-N-acetylmuramoyl-(N-acetylglucosamine)-L-ala-D-glu-meso-2,6-diaminopimeloyl-D-ala-D-ala => Peptidoglycan polymer (n subunits) + CO2 + Undecaprenyl diphosphate in the cytosol. Peptidoglycan subunit synthesis, encoded by ATU_RS04595 [Atu0931] or ATU_RS06615 [Atu1341] or pbpC [Atu3694] or ATU_RS00500 [Atu0103].
- H2O + Undecaprenyl diphosphate => H+ + phosphate + Undecaprenyl phosphate in the cytosol. undecaprenyl-diphosphatase (EC 3.6.1.27), encoded by ATU_RS01410 [Atu0294] or ATU_RS04955 [Atu0998].
- UDP-N-acetyl-alpha-D-glucosamine(2-) + Undecaprenyl phosphate => UMP + Undecaprenyl diphospho N-acetyl-glucosamine in the cytosol. UDP-N-acetylglucosamine:undecaprenylphosphate N-acetylglucosamine -1-phosphate transferase (EC 2.7.8.33), encoded by ATU_RS22585 [Atu4811].
- UDP-N-acetylmuramoyl-L-alanyl-gamma-D-glutamyl-L-lysyl-D-alanyl-D-alanine + Undecaprenyl phosphate => Undecaprenyl-diphospho-N-acetylmuramoyl-L-alanyl-gamma-D-glutamyl-L-lysyl-D-alanyl-D-alanine + UMP in the cytosol. phospho-N-acetylmuramoyl-pentapeptide-transferase (gamma-glutamate) (EC 2.7.8.13), encoded by mraY [Atu2097].
- Undecaprenyl-diphospho-N-acetylmuramoyl-L-alanyl-gamma-D-glutamyl-L-lysyl-D-alanyl-D-alanine + UDP-N-acetyl-alpha-D-glucosamine(2-) => H+ + Undecaprenyl-diphospho-N-acetylmuramoyl-(N-acetylglucosamine)-L-alanyl-gamma-D-glutamyl-L-lysyl-D-alanyl-D-alanine + UDP in the cytosol. UDP-N-acetylglucosamine-N-acetylmuramyl-(pentapeptide)pyrophosphoryl-undecaprenol N-acetylglucosamine transferase (EC 2.4.1.227), encoded by murG [Atu2094].
- ATP + Ammonium + Undecaprenyl-diphospho-N-acetylmuramoyl-(N-acetylglucosamine)-L-alanyl-gamma-D-glutamyl-L-lysyl-D-alanyl-D-alanine => ADP + H+ + phosphate + Undecaprenyl-diphospho-N-acetylmuramoyl-(N-acetylglucosamine)-L-alanyl-D-isoglutaminyl-L-lysyl-D-alanyl-D-alanine in the cytosol. glutamine synthetase (uaaGgla) (EC 6.3.1.2), encoded by glnA [Atu1770] or glnT [Atu4230].
- Farnesyl diphosphate + 8 Isopentenyl diphosphate => 8 Diphosphate + Undecaprenyl diphosphate in the cytosol. Undecaprenyl diphosphate synthase (EC 2.5.1.31), encoded by ATU_RS06800 [Atu1378].
- 2-Octaprenyl-6-methoxy-1,4-benzoquinone + S-Adenosyl-L-methionine => 2-Octaprenyl-3-methyl-6-methoxy-1,4-benzoquinone + S-Adenosyl-L-homocysteine + H+ in the cytosol. URFGTT (EC 2.1.1.-), encoded by 176299.1.312_13.peg or 176299.1.3790_13.peg or 176299.1.4094_13.peg.

Subsystem: Cell wall biosynthesis